Organism: Deinococcus gobiensis I-0. Proteins placed by automatic annotation (unreviewed entries).

Sub-pathway: XMP from xanthine
Step 1 of 1: xanthine phosphoribosyltransferase (EC 2.4.2.22). Genes: xpt (DGo_CA0916, H8GYR6)
  XMP + diphosphate = xanthine + 5-phospho-alpha-D-ribose 1-diphosphate [RHEA:10800]

Pathway: XMP biosynthesis via salvage pathway (purine metabolism) in Deinococcus gobiensis I-0.
